L-tryptophan degradation via kynurenine pathway in Azospirillum oryzae

Class: Amino-acid degradation. Proteins placed by automatic annotation (unreviewed entries).

Sub-pathway: L-kynurenine from L-tryptophan
Step 1 of 2: tryptophan 2,3-dioxygenase (EC 1.13.11.11). Genes: kynA (HUE56_28530, A0A6N1AZ78)
  L-tryptophan + O2 = N-formyl-L-kynurenine [RHEA:24536]
